methylsalicylate biosynthesis

Organism: Brassica oleracea var. capitata
Source: Boleracea_capitataCyc enzyme list, placed on PMN pathways by enzyme name (computationally predicted pathway/genome database)

Identifier: PWY18C3-22
Pathway class: Salicylate Biosynthesis
Linked pathways: methylsalicylate -> methylsalicylate degradation -> phenylpropanoid volatiles glycoconjugation (tomato); salicylate -> salicylate biosynthesis II
Expected taxonomic range: Magnoliopsida
Expected taxonomic range: Magnoliopsida
References: PMID 9881368, 24692651, 23955880, 26197563, 16222805, 11960742, 20462477, 23383981, 12921438, 8880210, 17810266, 15283665, 17904410, 17916738, 17916698, 19131332, 21311035, 20070566, 20059742

Summary (from the reference record of this pathway):
The organic volatile methylsalicylate is one of the more than 400 identified volatile organic compounds (VOCs) in plants detected so far [PMID 9881368] which play important roles in defining taste and aroma in fruits such as tomato [PMID 24692651]. But VOCs also represent compounds involved in plant defense through luring predators to plants preyed on by pests [PMID 23955880, 26197563, 16222805] and reproductive biology by attracting pollinators [PMID 11960742, 20462477, 23383981, 12921438]. Although hundreds of VOCs have been found in tomato, methylsalicylate belongs to the few aroma and flavor forming volatile compounds which are above the range of olfactory threshold perceivable by humans. Methylsalicylate is the principal compound (98%) found in essential oil of the perennial plant wintergreen (Gaultheria procumbens) and has been frequently used as food and medicinal additive claimed to have contributed to a drop in cardiovascular mortality in the United States. On the other side, methylsalicylate has also been under investigation because of potential poisoning effects on humans [PMID 8880210]. The catalyzing enzyme, i.e. salicylate 1-O-methyltransferase has been first characterized from Clarkia breweri which is also a member of a new methyltransferase family referred to as SABATH. Salicylate is known as an hormone that is involved in systemic disease resistant in plants, also referred to as systemic acquired resistance (SAR) [PMID 17810266, 15283665, 17904410] but growing evidence points to methylsalicylate as the transmitted signal [PMID 17916738, 17916698, 19131332, 21311035]. However, in order to initiate SAR methylsalicylate must be converted back to salicylate at the target location because in many cases O-methylester of plant hormones have been shown to be ineffective (see methylsalicylate degradation). In tomato, a cDNA encoding a salicylate O-methyltransferase (SAMT1) has been identified, cloned and expressed in E. coli and subsequently subjected to biochemical assays to determine catalytic properties of the enzyme [PMID 20070566]. It could be demonstrated that the SAMT1 encoded protein was very specific for salicylate forming methylsalicylate, hence acting as a salicylate 1-O-methyltransferase. This finding was confirmed by in vivo experiments with sense and antisense transgenic plants either producing significantly more methylsalicylate than control plants or significantly less of the methylsalicylate product [PMID 20070566]. In addition, silencing SAMT1 resulted in a higher infection rate by spider mites (Tetranychus urticae) in tomato because this plant pest became virtually undetectable for their predators. The switching-off of SAMT1 also made tomato plants more prone towards the root fungus Fusarium oxysporum indicating that SAMT1 and its encoded enzyme is able to interfere with direct and indirect plant defense reactions [PMID 20059742].

Reaction steps:
1. S-adenosyl-L-methionine + salicylate => methylsalicylate + S-adenosyl-L-homocysteine (EC 2.1.1.274; RXN-6723)
   enzyme: salicylate 1-O-methyltransferase, encoded by Bol010926, Bol032436, Bol028996

Genes (3): Bol010926, Bol032436, Bol028996
